Organism: Erigeron canadensis
Source: MapMan bin assignment (PLAZA 5.0)

Genes assigned to this bin (1):
- ECA236G2315

MapMan bin: RNA processing > RNA modification > tRNA methylation > TRM8-TRM82 tRNA guanosine-methyltransferase complex > component TRM82
Identifier: 16.5.7.3.2
Parent bin: RNA processing > RNA modification > tRNA methylation > TRM8-TRM82 tRNA guanosine-methyltransferase complex
